Pathway: RNA degradation - Pseudomonas trivialis
KEGG pathway ptv03018
Organism: Pseudomonas trivialis (Prokaryotes > Bacteria > other Gammaproteobacteria > Pseudomonas)
The steps and any description are KEGG's general ones. This genome's genes are matched to them by orthology.
Class: Genetic Information Processing > Folding, sorting and degradation

## Genes
  AA957_15980: RNA pyrophosphohydrolase [K08311; EC 3.6.1.-]
  AA957_09010: ATP-dependent RNA helicase RhlB [K03732; EC 5.6.2.7]
  eno (AA957_07655): enolase [K01689; EC 4.2.1.11]
  AA957_18720: polynucleotide phosphorylase/polyadenylase [K00962; EC 2.7.7.8]
  AA957_16430: DEAD/DEAH box helicase [K11927; EC 5.6.2.7]
  AA957_18230: DEAD/DEAH box helicase [K11927; EC 5.6.2.7]
  AA957_11420: exoribonuclease R [K12573; EC 3.1.13.1]
  AA957_05490: RNA helicase [K05592; EC 5.6.2.7]
  AA957_13080: ATP-dependent DNA helicase RecQ [K03654; EC 5.6.2.4]
  AA957_22480: ATP-dependent DNA helicase RecQ [K03654; EC 5.6.2.4]
  rho (AA957_15615): transcription termination factor Rho [K03628]
  dnaK (AA957_18615): molecular chaperone DnaK [K04043]
  groEL (AA957_19950): molecular chaperone GroEL [K04077; EC 5.6.1.7]
  AA957_11475: RNA-binding protein Hfq [K03666]
  AA957_15555: polyphosphate kinase [K00937; EC 2.7.4.1]
  AA957_28735: polyphosphate kinase [K22468; EC 2.7.4.34]
  AA957_18775: poly(A) polymerase [K00970; EC 2.7.7.19]
